IMP biosynthesis via de novo pathway in Endozoicomonas montiporae

Class: Purine metabolism. Proteins placed by automatic annotation (unreviewed entries).

Sub-pathway: IMP from 5-formamido-1-(5-phospho-D-ribosyl)imidazole-4-carboxamide
Step 1 of 1: IMP cyclohydrolase (EC 3.5.4.10); phosphoribosylaminoimidazolecarboxamide formyltransferase (EC 2.1.2.3). Genes: purH (GZ77_12715, A0A081N4B9)
  IMP + H2O = 5-formamido-1-(5-phospho-D-ribosyl)imidazole-4-carboxamide [RHEA:18445]
  (6R)-10-formyltetrahydrofolate + 5-amino-1-(5-phospho-beta-D-ribosyl)imidazole-4-carboxamide = 5-formamido-1-(5-phospho-D-ribosyl)imidazole-4-carboxamide + (6S)-5,6,7,8-tetrahydrofolate [RHEA:22192]

Sub-pathway: N(1)-(5-phospho-D-ribosyl)glycinamide from 5-phospho-alpha-D-ribose 1-diphosphate
Step 1 of 2: amidophosphoribosyltransferase (EC 2.4.2.14). Genes: purF (GZ77_02340, A0A081NAM2)
  5-phospho-beta-D-ribosylamine + L-glutamate + diphosphate = 5-phospho-alpha-D-ribose 1-diphosphate + L-glutamine + H2O [RHEA:14905]
Step 2 of 2: phosphoribosylamine--glycine ligase (EC 6.3.4.13). Genes: purD (GZ77_12710, A0A081N4B8)
  5-phospho-beta-D-ribosylamine + glycine + ATP = N(1)-(5-phospho-beta-D-ribosyl)glycinamide + ADP + phosphate + H(+) [RHEA:17453]

Sub-pathway: N(2)-formyl-N(1)-(5-phospho-D-ribosyl)glycinamide from N(1)-(5-phospho-D-ribosyl)glycinamide (10-formyl THF route)
Step 1 of 1: phosphoribosylglycinamide formyltransferase 1 (EC 2.1.2.2). Genes: purN (GZ77_00490, A0A081N9T4)
  N(1)-(5-phospho-beta-D-ribosyl)glycinamide + (6R)-10-formyltetrahydrofolate = N(2)-formyl-N(1)-(5-phospho-beta-D-ribosyl)glycinamide + (6S)-5,6,7,8-tetrahydrofolate + H(+) [RHEA:15053]

Sub-pathway: N(2)-formyl-N(1)-(5-phospho-D-ribosyl)glycinamide from N(1)-(5-phospho-D-ribosyl)glycinamide (formate route)
Step 1 of 1: phosphoribosylglycinamide formyltransferase 2 (EC 6.3.1.21). Genes: purT (GZ77_00555, A0A081N9U3)
  N(1)-(5-phospho-beta-D-ribosyl)glycinamide + formate + ATP = N(2)-formyl-N(1)-(5-phospho-beta-D-ribosyl)glycinamide + ADP + phosphate + H(+) [RHEA:24829]

Sub-pathway: 5-amino-1-(5-phospho-D-ribosyl)imidazole from N(2)-formyl-N(1)-(5-phospho-D-ribosyl)glycinamide
Step 1 of 2: phosphoribosylformylglycinamidine synthase (EC 6.3.5.3). Genes: purL (GZ77_15695, A0A081N5L3)
  N(2)-formyl-N(1)-(5-phospho-beta-D-ribosyl)glycinamide + L-glutamine + ATP + H2O = 2-formamido-N(1)-(5-O-phospho-beta-D-ribosyl)acetamidine + L-glutamate + ADP + phosphate + H(+) [RHEA:17129]
Step 2 of 2: phosphoribosylformylglycinamidine cyclo-ligase (EC 6.3.3.1). Genes: purM (GZ77_00495, A0A081N9T5)
  2-formamido-N(1)-(5-O-phospho-beta-D-ribosyl)acetamidine + ATP = 5-amino-1-(5-phospho-beta-D-ribosyl)imidazole + ADP + phosphate + H(+) [RHEA:23032]

Sub-pathway: 5-amino-1-(5-phospho-D-ribosyl)imidazole-4-carboxylate from 5-amino-1-(5-phospho-D-ribosyl)imidazole (N5-CAIR route)
Step 2 of 2: 5-(carboxyamino)imidazole ribonucleotide mutase (EC 5.4.99.18). Genes: purE (GZ77_22265, A0A081N078), purE (GZ77_23560, A0A081N0T6)
  5-carboxyamino-1-(5-phospho-D-ribosyl)imidazole + H(+) = 5-amino-1-(5-phospho-D-ribosyl)imidazole-4-carboxylate [RHEA:13193]

Sub-pathway: 5-amino-1-(5-phospho-D-ribosyl)imidazole-4-carboxamide from 5-amino-1-(5-phospho-D-ribosyl)imidazole-4-carboxylate
Step 1 of 2: phosphoribosylaminoimidazolesuccinocarboxamide synthase (EC 6.3.2.6). Genes: purC (GZ77_00835, A0A081N9Y6)
  5-amino-1-(5-phospho-D-ribosyl)imidazole-4-carboxylate + L-aspartate + ATP = (2S)-2-[5-amino-1-(5-phospho-beta-D-ribosyl)imidazole-4-carboxamido]succinate + ADP + phosphate + 2 H(+) [RHEA:22628]
Step 2 of 2: adenylosuccinate lyase (EC 4.3.2.2). Genes: GZ77_06800 (A0A081N6S8)
  (2S)-2-[5-amino-1-(5-phospho-beta-D-ribosyl)imidazole-4-carboxamido]succinate = 5-amino-1-(5-phospho-beta-D-ribosyl)imidazole-4-carboxamide + fumarate [RHEA:23920]
  N(6)-(1,2-dicarboxyethyl)-AMP = fumarate + AMP [RHEA:16853]

Sub-pathway: formate from 10-formyl-5,6,7,8-tetrahydrofolate
Step 1 of 1: formyltetrahydrofolate deformylase (EC 3.5.1.10). Genes: purU (GZ77_22590, A0A081N0D2)
  (6R)-10-formyltetrahydrofolate + H2O = (6S)-5,6,7,8-tetrahydrofolate + formate + H(+) [RHEA:19833]
